Cytoskeleton organisation > plastid movement > actin stability co-factor (PMIR)
Davidia involucrata, MapMan bin assignment (PLAZA 5.0)

Identifier: 20.5.5
Parent bin: Cytoskeleton organisation > plastid movement

Genes assigned to this bin (3):
- Dinv12462
- Dinv36803
- Dinv42355
